Organism: Clostridium magnum DSM 2767. Proteins placed by automatic annotation (unreviewed entries).

Member: tRNA (guanine(46)-N(7))-methyltransferase (EC 2.1.1.33). Genes: trmB (CLMAG_37090, A0A161WV95)
  guanosine(46) in tRNA + S-adenosyl-L-methionine = N(7)-methylguanosine(46) in tRNA + S-adenosyl-L-homocysteine [RHEA:42708]

Pathway: N(7)-methylguanine-tRNA biosynthesis (trna modification) in Clostridium magnum DSM 2767.
